1-deoxy-D-xylulose 5-phosphate biosynthesis in Minwuia thermotolerans

Class: Metabolic intermediate biosynthesis. Proteins placed by automatic annotation (unreviewed entries).

Sub-pathway: 1-deoxy-D-xylulose 5-phosphate from D-glyceraldehyde 3-phosphate and pyruvate
Step 1 of 1: 1-deoxy-D-xylulose-5-phosphate synthase (EC 2.2.1.7). Genes: dxs (CVT23_09850, A0A2M9G2Y6)
  D-glyceraldehyde 3-phosphate + pyruvate + H(+) = 1-deoxy-D-xylulose 5-phosphate + CO2 [RHEA:12605]
